Pathway: Nitrogen metabolism - Sorghum bicolor (sorghum)
KEGG pathway sbi00910
Organism: Sorghum bicolor (sorghum) (Eukaryotes > Plants > Monocots > Grass family)
Genes are placed on KEGG's reference pathway by orthology. The organism may not use every step.
Class: Metabolism > Energy metabolism

[Assimilatory nitrate reduction, nitrate => ammonia (module M00531, complete in this genome)]
1. Nitrate => Nitrite. Nitrite + NAD+ + H2O <=> Nitrate + NADH + H+ (R00794, EC 1.7.1.1, 1.7.1.2). Catalysed by nitrate reductase (NAD(P)H): 8055422, 8078943, 8083522. Alternatively: Nitrite + NADP+ + H2O <=> Nitrate + NADPH + H+ (R00796, EC 1.7.1.2, 1.7.1.3). Catalysed by nitrate reductase (NAD(P)H): 8055422, 8078943, 8083522.
2. Nitrite => Ammonia. Ammonia + 2 H2O + 6 Oxidized ferredoxin <=> Nitrite + 6 Reduced ferredoxin + 6 H+ (R00790, EC 1.7.7.1). Catalysed by ferredoxin-nitrite reductase: 8075200.

[Further reactions]
  Ammonia => L-Glutamine. ATP + L-Glutamate + Ammonia <=> ADP + Orthophosphate + L-Glutamine (R00253, EC 6.3.1.2). Catalysed by glutamine synthetase: 110431761, 110434374, 110436381, 8056868.
  L-Glutamine => L-Glutamate. 2 L-Glutamate + 2 Oxidized ferredoxin <=> L-Glutamine + 2-Oxoglutarate + 2 Reduced ferredoxin + 2 H+ (R00021, EC 1.4.7.1). Catalysed by glutamate synthase (ferredoxin): 8073135.
  L-Glutamate <=> Ammonia. L-Glutamate + NAD+ + H2O <=> 2-Oxoglutarate + Ammonia + NADH + H+ (R00243, EC 1.4.1.3). Catalysed by glutamate dehydrogenase (NAD(P)+): 110433762, 8055934.
  L-Glutamate <=> Ammonia. L-Glutamate + NADP+ + H2O <=> 2-Oxoglutarate + Ammonia + NADPH + H+ (R00248, EC 1.4.1.3, 1.4.1.4). Catalysed by glutamate dehydrogenase (NAD(P)+): 110433762, 8055934; glutamate dehydrogenase (NADP+): 8078593.
  L-Glutamine => L-Glutamate. 2 L-Glutamate + NAD+ <=> L-Glutamine + 2-Oxoglutarate + NADH + H+ (R00093, EC 1.4.1.14). Catalysed by glutamate synthase (NADH): 8068026.
  CO2 => HCO3-. HCO3- + H+ <=> CO2 + H2O (R10092, EC 4.2.1.1). Catalysed by carbonic anhydrase: 110432850, 110433917, 8058220; carbonic anhydrase: 8058548, 8058646, 8075274, 8080665, 8080669, 8081044, 8083530, 8083531.
  HCO3- + Cyanate => Carbamate. Cyanate + H+ + HCO3- <=> CO2 + Carbamate (R03546, EC 4.2.1.104). Catalysed by cyanate lyase: 8070498.
  Formamide => Ammonia + Formate. Formamide + H2O <=> Formate + Ammonia (R00524, EC 3.5.1.49). Catalysed by formamidase: 8072114, 8079246.

[Other genes on the map]
  8066510: high-affinity nitrate transporter 2.1 [K02575]
  8069516: high-affinity nitrate transporter 2.3 [K02575]
  8078590: probable high-affinity nitrate transporter 2.4 [K02575]
  8085190: high-affinity nitrate transporter 2.1 [K02575]
  8085192: high-affinity nitrate transporter 2.1 [K02575]

[Modules complete in this genome]
  Assimilatory nitrate reduction, nitrate => ammonia (M00531)
